# Protein modification > glycosylation > N-linked glycosylation > dolichol-phosphate-linked oligosaccharide precursor assembly > ALG13-ALG14 UDP-N-acetylglucosamine transferase heterodimer > catalytic component ALG13

Organism: Marchantia polymorpha
Source: MapMan bin assignment (PLAZA 5.0)

Genes assigned to this bin (1):
- Mapoly0013s0083

Identifier: 18.1.1.4.2.1
Parent bin: Protein modification > glycosylation > N-linked glycosylation > dolichol-phosphate-linked oligosaccharide precursor assembly > ALG13-ALG14 UDP-N-acetylglucosamine transferase heterodimer
